# Glioma - Propithecus coquereli (Coquerel's sifaka)
KEGG pathway pcoq05214
Organism: Propithecus coquereli (Coquerel's sifaka) (Eukaryotes > Animals > Mammals > Primates)
The steps and any description are KEGG's general ones. This genome's genes are matched to them by orthology.
Class: Human Diseases > Cancer: specific types

Gliomas are the most common of the primary brain tumors and account for more than 40% of all central nervous system neoplasms. Gliomas include tumours that are composed predominantly of astrocytes (astrocytomas), oligodendrocytes (oligodendrogliomas), mixtures of various glial cells (for example,oligoastrocytomas) and ependymal cells (ependymomas). The most malignant form of infiltrating astrocytoma - glioblastoma multiforme (GBM) - is one of the most aggressive human cancers. GBM may develop de novo (primary glioblastoma) or by progression from low-grade or anaplastic astrocytoma (secondary glioblastoma). Primary glioblastomas develop in older patients and typically show genetic alterations (EGFR amplification, p16/INK4a deletion, and PTEN mutations) at frequencies of 24-34%. Secondary glioblastomas develop in younger patients and frequently show overexpression of PDGF and CDK4 as well as p53 mutations (65%) and loss of Rb playing major roles in such transformations. Loss of PTEN has been implicated in both pathways, although it is much more common in the pathogenesis of primary GBM.

Interactions and regulation (reference wiring, genes placed by orthology):
* Key: -> activation, -| inhibition, => induced expression, =| repressed expression, --- binding, -+- dissociation, ..> indirect effect, -/- lost interaction, ... state change.
* EGF -> EGFR
* EGFR -> PLCG1/PLCG2; SHC1 group (SHC1, SHC2, SHC3, SHC4) (phosphorylation)
* EGFR -> PIK3CA group (PIK3CA, PIK3CD, PIK3CB, PIK3R3, PIK3R2, PIK3R1)
* PLCG1/PLCG2 -> D-myo-Inositol 1,4,5-trisphosphate; Diacylglycerol
* Diacylglycerol -> PRKCA/PRKCB/PRKCG
* PRKCA/PRKCB/PRKCG -> HRAS/KRAS/NRAS (indirect effect)
* HRAS/KRAS/NRAS -> BRAF/RAF1/ARAF; PIK3CA group
* PIK3CA group -> Phosphatidylinositol-3,4,5-trisphosphate
* Phosphatidylinositol-3,4,5-trisphosphate -> AKT3/AKT1/AKT2
* AKT3/AKT1/AKT2 -> MTOR (phosphorylation)
* BRAF/RAF1/ARAF -> MAP2K1/MAP2K2 (phosphorylation)
* MAP2K1/MAP2K2 -> MAPK1/MAPK3 (phosphorylation)
* SHC1 group -> GRB2
* GRB2 -> SOS1/SOS2
* SOS1/SOS2 -> HRAS/KRAS/NRAS
* TGFA -> EGFR
* PDGFA/PDGFB -> PDGFRA/PDGFRB
* PDGFRA/PDGFRB -> PLCG1/PLCG2; SHC1 group (phosphorylation)
* PDGFRA/PDGFRB -> PIK3CA group
* IGF1 -> IGF1R
* IGF1R -> PLCG1/PLCG2; SHC1 group (phosphorylation)
* IGF1R -> PIK3CA group
* Calcium cation -> CALM2 group (CALM2, CALM1, CALM3, CALML6, CALML4, CALML3, CALML5); PRKCA/PRKCB/PRKCG
* CALM2 group -> CAMK1G group (CAMK1G, CAMK1, CAMK1D, CAMK2B, CAMK2D, CAMK2A, CAMK2G, CAMK4)
* CAMK1G group -> HRAS/KRAS/NRAS (indirect effect)
* CDKN2A -/- 105812777 [MDM2]
* 105812777 [MDM2] -| TP53
* TP53 => CDKN1A
* CDKN1A -| the complex of CCND1 + CDK4/CDK6
* the complex of CCND1 + CDK4/CDK6 phosphorylates RB1
* RB1 -+- E2F1/E2F2/E2F3
* PTEN -/- Phosphatidylinositol-3,4,5-trisphosphate
* D-myo-Inositol 1,4,5-trisphosphate -> PLCG1/PLCG2
* CDKN2A -/- the complex of CCND1 + CDK4/CDK6
* TP53 -/- CDKN1A; GADD45B/GADD45G/GADD45A; BAX; BAK1; DDB2; POLK
* the complex of CCND1 + CDK4/CDK6 phosphorylates RB1

Genes:
* PIK3CA (105806240): LOW QUALITY PROTEIN: phosphatidylinositol 4,5-bisphosphate 3-kinase catalytic subunit alpha isoform [K00922; EC 2.7.1.153]
* PIK3CD (105824997): phosphatidylinositol 4,5-bisphosphate 3-kinase catalytic subunit delta isoform [K00922; EC 2.7.1.153]
* PIK3CB (105826540): phosphatidylinositol 4,5-bisphosphate 3-kinase catalytic subunit beta isoform [K00922; EC 2.7.1.153]
* PTEN (105822702): phosphatidylinositol 3,4,5-trisphosphate 3-phosphatase and dual-specificity protein phosphatase PTEN [K01110; EC 3.1.3.16, 3.1.3.48, 3.1.3.67]
* PLCG1 (105816581): 1-phosphatidylinositol 4,5-bisphosphate phosphodiesterase gamma-1 isoform X1 [K01116; EC 3.1.4.11]
* CDK4 (105816738): cyclin-dependent kinase 4 [K02089; EC 2.7.11.22]
* CDK6 (105820132): cyclin-dependent kinase 6 [K02091; EC 2.7.11.22]
* BAX (105809316): apoptosis regulator BAX [K02159]
* CALM2 (105805895): calmodulin [K02183]
* CALM1 (105807119): calmodulin [K02183]
* CALM3 (105817634): calmodulin [K02183]
* CALML6 (105820913): LOW QUALITY PROTEIN: calmodulin-like protein 6 [K02183]
* CALML4 (105826829): calmodulin-like protein 4 isoform X1 [K02183]
* CALML3 (105826912): calmodulin-like protein 3 [K02183]
* CALML5 (105826917): calmodulin-like protein 5 [K02183]
* PIK3R3 (105814042): phosphatidylinositol 3-kinase regulatory subunit gamma [K02649]
* PIK3R2 (105818191): phosphatidylinositol 3-kinase regulatory subunit beta [K02649]
* PIK3R1 (105826612): phosphatidylinositol 3-kinase regulatory subunit alpha isoform X1 [K02649]
* PRKCA (105820421): protein kinase C alpha type [K02677; EC 2.7.11.13]
* HRAS (105816561): GTPase HRas isoform X1 [K02833]
* SOS1 (105818006): son of sevenless homolog 1 [K03099]
* SOS2 (105825853): son of sevenless homolog 2 [K03099]
* POLK (105826550): DNA polymerase kappa [K03511; EC 2.7.7.7]
* EGF (105818935): pro-epidermal growth factor [K04357]
* PDGFA (105806045): platelet-derived growth factor subunit A isoform X1 [K04359]
* EGFR (105813943): epidermal growth factor receptor isoform X1 [K04361; EC 2.7.10.1]
* PDGFRA (105807665): platelet-derived growth factor receptor alpha [K04363; EC 2.7.10.1]
* GRB2 (105824793): growth factor receptor-bound protein 2 [K04364]
* BRAF (105814677): serine/threonine-protein kinase B-raf [K04365; EC 2.7.11.1]
* RAF1 (105819002): RAF proto-oncogene serine/threonine-protein kinase isoform X1 [K04366; EC 2.7.11.1]
* MAP2K1 (105810783): dual specificity mitogen-activated protein kinase kinase 1 [K04368; EC 2.7.12.2]
* MAP2K2 (105811965): dual specificity mitogen-activated protein kinase kinase 2 [K04369; EC 2.7.12.2]
* MAPK1 (105810199): mitogen-activated protein kinase 1 [K04371; EC 2.7.11.24]
* MAPK3 (105823104): mitogen-activated protein kinase 3 [K04371; EC 2.7.11.24]
* GADD45B (105811966): growth arrest and DNA damage-inducible protein GADD45 beta [K04402]
* GADD45G (105817781): growth arrest and DNA damage-inducible protein GADD45 gamma [K04402]
* GADD45A (105817934): growth arrest and DNA damage-inducible protein GADD45 alpha [K04402]
* TP53 (105819395): cellular tumor antigen p53 [K04451]
* AKT3 (105810397): RAC-gamma serine/threonine-protein kinase isoform X1 [K04456; EC 2.7.11.1]
* AKT1 (105812606): RAC-alpha serine/threonine-protein kinase [K04456; EC 2.7.11.1]
* AKT2 (105820591): RAC-beta serine/threonine-protein kinase [K04456; EC 2.7.11.1]
* CCND1 (105827423): G1/S-specific cyclin-D1 isoform X1 [K04503]
* CAMK2B (105812493): calcium/calmodulin-dependent protein kinase type II subunit beta isoform X1 [K04515; EC 2.7.11.17]
* CAMK2D (105818927): calcium/calmodulin-dependent protein kinase type II subunit delta [K04515; EC 2.7.11.17]
* CAMK2A (105821522): calcium/calmodulin-dependent protein kinase type II subunit alpha [K04515; EC 2.7.11.17]
* CAMK2G (105825452): calcium/calmodulin-dependent protein kinase type II subunit gamma [K04515; EC 2.7.11.17]
* IGF1R (105809892): insulin-like growth factor 1 receptor [K05087; EC 2.7.10.1]
* PDGFRB (105821582): platelet-derived growth factor receptor beta [K05089; EC 2.7.10.1]
* IGF1 (105815122): insulin-like growth factor I [K05459]
* PLCG2 (105813491): 1-phosphatidylinositol 4,5-bisphosphate phosphodiesterase gamma-2 [K05859; EC 3.1.4.11]
* CAMK4 (105822534): LOW QUALITY PROTEIN: calcium/calmodulin-dependent protein kinase type IV [K05869; EC 2.7.11.17]
* SHC1 (105821872): SHC-transforming protein 1 isoform X1 [K06279]
* RB1 (105813707): retinoblastoma-associated protein [K06618]
* E2F3 (105805737): transcription factor E2F3 isoform X1 [K06620]
* CDKN2A (105827003): cyclin-dependent kinase inhibitor 2A [K06621]
* CDKN1A (105812249): cyclin-dependent kinase inhibitor 1 [K06625]
* 105812777: E3 ubiquitin-protein ligase Mdm2 [K06643; EC 2.3.2.27]
* MTOR (105824883): serine/threonine-protein kinase mTOR [K07203; EC 2.7.11.1]
* KRAS (105807545): GTPase KRas [K07827]
* NRAS (105810591): GTPase NRas [K07828]
* TGFA (105812073): protransforming growth factor alpha [K08774]
* CAMK1G (105805440): calcium/calmodulin-dependent protein kinase type 1G [K08794; EC 2.7.11.17]
* CAMK1 (105812398): LOW QUALITY PROTEIN: calcium/calmodulin-dependent protein kinase type 1 [K08794; EC 2.7.11.17]
* CAMK1D (105823672): calcium/calmodulin-dependent protein kinase type 1D isoform X1 [K08794; EC 2.7.11.17]
* ARAF (105816815): serine/threonine-protein kinase A-Raf [K08845; EC 2.7.11.1]
* E2F2 (105815699): transcription factor E2F2 [K09389]
* DDB2 (105811078): DNA damage-binding protein 2 [K10140]
* BAK1 (105821684): bcl-2 homologous antagonist/killer isoform X1 [K14021]
* PDGFB (105805188): platelet-derived growth factor subunit B [K17386]
* SHC2 (105811228): SHC-transforming protein 2 [K17447]
* SHC3 (105817773): SHC-transforming protein 3 [K17448]
* SHC4 (105814299): SHC-transforming protein 4 [K17449]
* E2F1 (105804948): transcription factor E2F1 [K17454]
* PRKCB (105810946): protein kinase C beta type isoform X1 [K19662; EC 2.7.11.13]
* PRKCG (105809569): protein kinase C gamma type [K19663; EC 2.7.11.13]
